L-arginine biosynthesis in Aphanomyces stellatus

Class: Amino-acid biosynthesis. Proteins placed by automatic annotation (unreviewed entries).

Sub-pathway: N(2)-acetyl-L-ornithine from L-glutamate
Step 1 of 4: amino-acid N-acetyltransferase (EC 2.3.1.1). Genes: Aste57867_17958 (ASTE57867_17958, A0A485L9Q3)
  L-glutamate + acetyl-CoA = N-acetyl-L-glutamate + CoA + H(+) [RHEA:24292]
Step 1 of 4: amino-acid N-acetyltransferase (EC 2.3.1.1); glutamate N-acetyltransferase (EC 2.3.1.35). Genes: Aste57867_24880 (ASTE57867_24880, A0A485LRM6)
  L-glutamate + acetyl-CoA = N-acetyl-L-glutamate + CoA + H(+) [RHEA:24292]
  N(2)-acetyl-L-ornithine + L-glutamate = N-acetyl-L-glutamate + L-ornithine [RHEA:15349]
Step 2 of 4: acetylglutamate kinase (EC 2.7.2.8). Genes: Aste57867_17661 (ASTE57867_17661, A0A485L862)
  N-acetyl-L-glutamate + ATP = N-acetyl-L-glutamyl 5-phosphate + ADP [RHEA:14629]

Not placed at a step:
Other members. Genes: Aste57867_9621 (ASTE57867_9621, A0A485KNT7), Aste57867_24430 (ASTE57867_24430, A0A485LQE8), Aste57867_24431 (ASTE57867_24431, A0A485LUR5)
